One subsystem of 9913 (GEMsforTrophicLevels), a genome-scale metabolic model of Bos taurus: 59 reactions and 20 genes.

1. HMR_7335, EC 2.4.99.6
   CMP-N-acetylneuraminate + l2fn2m2masn => CMP + H+ + keratan sulfate I biosynthesis, precursor 1  (Golgi apparatus)
   Genes: ST3GAL4 or ST3GAL3

2. HMR_7336
   keratan sulfate I biosynthesis, precursor 1 + UDP-N-acetylglucosamine => H+ + keratan sulfate I biosynthesis, precursor 2 + UDP  (Golgi apparatus)
   Genes: B3GNT7 or B3GNT4 or ENSBTAG00000016041 or B3GNT2 or B4GAT1 or B3GNT3 or QTGAL

3. HMR_7337
   keratan sulfate I biosynthesis, precursor 2 + UDP-galactose => H+ + keratan sulfate I biosynthesis, precursor 3 + UDP  (Golgi apparatus)
   Genes: B4GALT2 or B4GALT5 or B4GALT1 or B4GALT3

4. HMR_7338
   keratan sulfate I biosynthesis, precursor 3 + UDP-N-acetylglucosamine => H+ + keratan sulfate I biosynthesis, precursor 4 + UDP  (Golgi apparatus)
   Genes: B3GNT7 or B3GNT4 or ENSBTAG00000016041 or B3GNT2 or B4GAT1 or B3GNT3 or QTGAL

5. HMR_7339, EC 2.8.2.-
   keratan sulfate I biosynthesis, precursor 4 + PAPS => H+ + keratan sulfate I biosynthesis, precursor 5 + PAP  (Golgi apparatus)
   Genes: CHST2 or CHST4 or ENSBTAG00000040000

6. HMR_7340
   keratan sulfate I biosynthesis, precursor 5 + UDP-galactose => H+ + keratan sulfate I biosynthesis, precursor 6 + UDP  (Golgi apparatus)
   Genes: B4GALT2 or B4GALT5 or B4GALT1 or B4GALT3

7. HMR_7341
   keratan sulfate I biosynthesis, precursor 6 + UDP-N-acetylglucosamine => H+ + keratan sulfate I biosynthesis, precursor 7 + UDP  (Golgi apparatus)
   Genes: B3GNT7 or B3GNT4 or ENSBTAG00000016041 or B3GNT2 or B4GAT1 or B3GNT3 or QTGAL

8. HMR_7342, EC 2.8.2.-
   keratan sulfate I biosynthesis, precursor 7 + PAPS => H+ + keratan sulfate I biosynthesis, precursor 8 + PAP  (Golgi apparatus)
   Genes: CHST2 or CHST4 or ENSBTAG00000040000

9. HMR_7343
   keratan sulfate I biosynthesis, precursor 8 + UDP-galactose => H+ + keratan sulfate I biosynthesis, precursor 9 + UDP  (Golgi apparatus)
   Genes: B4GALT2 or B4GALT5 or B4GALT1 or B4GALT3

10. HMR_7344
   keratan sulfate I biosynthesis, precursor 9 + UDP-N-acetylglucosamine => H+ + keratan sulfate I biosynthesis, precursor 10 + UDP  (Golgi apparatus)
   Genes: B3GNT7 or B3GNT4 or ENSBTAG00000016041 or B3GNT2 or B4GAT1 or B3GNT3 or QTGAL

11. HMR_7345, EC 2.8.2.-
   keratan sulfate I biosynthesis, precursor 10 + PAPS => H+ + keratan sulfate I biosynthesis, precursor 11 + PAP  (Golgi apparatus)
   Genes: CHST2 or CHST4 or ENSBTAG00000040000

12. HMR_7346
   keratan sulfate I biosynthesis, precursor 11 + UDP-galactose => H+ + keratan sulfate I biosynthesis, precursor 12 + UDP  (Golgi apparatus)
   Genes: B4GALT2 or B4GALT5 or B4GALT1 or B4GALT3

13. HMR_7347
   keratan sulfate I biosynthesis, precursor 12 + UDP-N-acetylglucosamine => H+ + keratan sulfate I biosynthesis, precursor 13 + UDP  (Golgi apparatus)
   Genes: B3GNT7 or B3GNT4 or ENSBTAG00000016041 or B3GNT2 or B4GAT1 or B3GNT3 or QTGAL

14. HMR_7348, EC 2.8.2.-
   keratan sulfate I biosynthesis, precursor 13 + PAPS => H+ + keratan sulfate I biosynthesis, precursor 14 + PAP  (Golgi apparatus)
   Genes: CHST2 or CHST4 or ENSBTAG00000040000

15. HMR_7349
   keratan sulfate I biosynthesis, precursor 14 + UDP-galactose => H+ + keratan sulfate I biosynthesis, precursor 15 + UDP  (Golgi apparatus)
   Genes: B4GALT2 or B4GALT5 or B4GALT1 or B4GALT3

16. HMR_7350
   keratan sulfate I biosynthesis, precursor 15 + UDP-N-acetylglucosamine => H+ + keratan sulfate I biosynthesis, precursor 16 + UDP  (Golgi apparatus)
   Genes: B3GNT7 or B3GNT4 or ENSBTAG00000016041 or B3GNT2 or B4GAT1 or B3GNT3 or QTGAL

17. HMR_7351, EC 2.8.2.-
   keratan sulfate I biosynthesis, precursor 16 + PAPS => H+ + keratan sulfate I biosynthesis, precursor 17 + PAP  (Golgi apparatus)
   Genes: CHST2 or CHST4 or ENSBTAG00000040000

18. HMR_7352
   keratan sulfate I biosynthesis, precursor 17 + UDP-galactose => H+ + keratan sulfate I biosynthesis, precursor 18 + UDP  (Golgi apparatus)
   Genes: B4GALT2 or B4GALT5 or B4GALT1 or B4GALT3

19. HMR_7353
   keratan sulfate I biosynthesis, precursor 18 + UDP-N-acetylglucosamine => H+ + keratan sulfate I biosynthesis, precursor 19 + UDP  (Golgi apparatus)
   Genes: B3GNT7 or B3GNT4 or ENSBTAG00000016041 or B3GNT2 or B4GAT1 or B3GNT3 or QTGAL

20. HMR_7354, EC 2.8.2.-
   keratan sulfate I biosynthesis, precursor 19 + PAPS => H+ + keratan sulfate I biosynthesis, precursor 20 + PAP  (Golgi apparatus)
   Genes: CHST2 or CHST4 or ENSBTAG00000040000

21. HMR_7355
   keratan sulfate I biosynthesis, precursor 20 + UDP-galactose => H+ + keratan sulfate I biosynthesis, precursor 21 + UDP  (Golgi apparatus)
   Genes: B4GALT2 or B4GALT5 or B4GALT1 or B4GALT3

22. HMR_7356
   keratan sulfate I biosynthesis, precursor 21 + UDP-N-acetylglucosamine => H+ + keratan sulfate I biosynthesis, precursor 22 + UDP  (Golgi apparatus)
   Genes: B3GNT7 or B3GNT4 or ENSBTAG00000016041 or B3GNT2 or B4GAT1 or B3GNT3 or QTGAL

23. HMR_7357, EC 2.8.2.-
   keratan sulfate I biosynthesis, precursor 22 + PAPS => H+ + keratan sulfate I biosynthesis, precursor 23 + PAP  (Golgi apparatus)
   Genes: CHST2 or CHST4 or ENSBTAG00000040000

24. HMR_7358
   keratan sulfate I biosynthesis, precursor 23 + UDP-galactose => H+ + keratan sulfate I biosynthesis, precursor 24 + UDP  (Golgi apparatus)
   Genes: B4GALT2 or B4GALT5 or B4GALT1 or B4GALT3

25. HMR_7359
   keratan sulfate I biosynthesis, precursor 24 + UDP-N-acetylglucosamine => H+ + keratan sulfate I biosynthesis, precursor 25 + UDP  (Golgi apparatus)
   Genes: B3GNT7 or B3GNT4 or ENSBTAG00000016041 or B3GNT2 or B4GAT1 or B3GNT3 or QTGAL

26. HMR_7360, EC 2.8.2.-
   keratan sulfate I biosynthesis, precursor 25 + PAPS => H+ + keratan sulfate I biosynthesis, precursor 26 + PAP  (Golgi apparatus)
   Genes: CHST2 or CHST4 or ENSBTAG00000040000

27. HMR_7361
   keratan sulfate I biosynthesis, precursor 26 + UDP-galactose => H+ + keratan sulfate I biosynthesis, precursor 27 + UDP  (Golgi apparatus)
   Genes: B4GALT2 or B4GALT5 or B4GALT1 or B4GALT3

28. HMR_7362
   keratan sulfate I biosynthesis, precursor 27 + UDP-N-acetylglucosamine => H+ + keratan sulfate I biosynthesis, precursor 28 + UDP  (Golgi apparatus)
   Genes: B3GNT7 or B3GNT4 or ENSBTAG00000016041 or B3GNT2 or B4GAT1 or B3GNT3 or QTGAL

29. HMR_7363, EC 2.8.2.-
   keratan sulfate I biosynthesis, precursor 28 + PAPS => H+ + keratan sulfate I biosynthesis, precursor 29 + PAP  (Golgi apparatus)
   Genes: CHST2 or CHST4 or ENSBTAG00000040000

30. HMR_7364
   keratan sulfate I biosynthesis, precursor 29 + UDP-galactose => H+ + keratan sulfate I biosynthesis, precursor 30 + UDP  (Golgi apparatus)
   Genes: B4GALT2 or B4GALT5 or B4GALT1 or B4GALT3

31. HMR_7365
   keratan sulfate I biosynthesis, precursor 30 + UDP-N-acetylglucosamine => H+ + keratan sulfate I biosynthesis, precursor 31 + UDP  (Golgi apparatus)
   Genes: B3GNT7 or B3GNT4 or ENSBTAG00000016041 or B3GNT2 or B4GAT1 or B3GNT3 or QTGAL

32. HMR_7366, EC 2.8.2.-
   keratan sulfate I biosynthesis, precursor 31 + PAPS => H+ + keratan sulfate I biosynthesis, precursor 32 + PAP  (Golgi apparatus)
   Genes: CHST2 or CHST4 or ENSBTAG00000040000

33. HMR_7367
   keratan sulfate I biosynthesis, precursor 32 + UDP-galactose => H+ + keratan sulfate I biosynthesis, precursor 33 + UDP  (Golgi apparatus)
   Genes: B4GALT2 or B4GALT5 or B4GALT1 or B4GALT3

34. HMR_7368
   keratan sulfate I biosynthesis, precursor 33 + UDP-N-acetylglucosamine => H+ + keratan sulfate I biosynthesis, precursor 34 + UDP  (Golgi apparatus)
   Genes: B3GNT7 or B3GNT4 or ENSBTAG00000016041 or B3GNT2 or B4GAT1 or B3GNT3 or QTGAL

35. HMR_7369, EC 2.8.2.-
   keratan sulfate I biosynthesis, precursor 34 + PAPS => H+ + keratan sulfate I biosynthesis, precursor 35 + PAP  (Golgi apparatus)
   Genes: CHST2 or CHST4 or ENSBTAG00000040000

36. HMR_7370
   keratan sulfate I biosynthesis, precursor 35 + UDP-galactose => H+ + keratan sulfate I biosynthesis, precursor 36 + UDP  (Golgi apparatus)
   Genes: B4GALT2 or B4GALT5 or B4GALT1 or B4GALT3

37. HMR_7371, EC 2.8.2.17, 2.8.2.21
   keratan sulfate I biosynthesis, precursor 36 + PAPS => H+ + keratan sulfate I + PAP  (Golgi apparatus)
   Genes: CHST1 or CHST7

38. HMR_7442, EC 2.4.99.4
   CMP-N-acetylneuraminate + core 2 => CMP + H+ + keratan sulfate II biosynthesis, precursor 1  (Golgi apparatus)
   Genes: ST3GAL1 or ST3GAL4 or ST3GAL2

39. HMR_7443
   keratan sulfate II biosynthesis, precursor 1 + UDP-galactose => H+ + keratan sulfate II biosynthesis, precursor 2 + UDP  (Golgi apparatus)
   Genes: B4GALT2 or B4GALT5 or B4GALT1 or B4GALT3

40. HMR_7444
   keratan sulfate II biosynthesis, precursor 2 + UDP-N-acetylglucosamine => H+ + keratan sulfate II biosynthesis, precursor 3 + UDP  (Golgi apparatus)
   Genes: B3GNT7 or B3GNT4 or ENSBTAG00000016041 or B3GNT2 or B4GAT1 or B3GNT3 or QTGAL

41. HMR_7445
   keratan sulfate II biosynthesis, precursor 3 + UDP-galactose => H+ + keratan sulfate II biosynthesis, precursor 4 + UDP  (Golgi apparatus)
   Genes: B4GALT2 or B4GALT5 or B4GALT1 or B4GALT3

42. HMR_7446
   keratan sulfate II biosynthesis, precursor 4 + UDP-N-acetylglucosamine => H+ + keratan sulfate II biosynthesis, precursor 5 + UDP  (Golgi apparatus)
   Genes: B3GNT7 or B3GNT4 or ENSBTAG00000016041 or B3GNT2 or B4GAT1 or B3GNT3 or QTGAL

43. HMR_7447, EC 2.8.2.-
   keratan sulfate II biosynthesis, precursor 5 + PAPS => H+ + keratan sulfate II biosynthesis, precursor 6 + PAP  (Golgi apparatus)
   Genes: CHST2 or CHST4 or ENSBTAG00000040000

44. HMR_7448
   keratan sulfate II biosynthesis, precursor 6 + UDP-galactose => H+ + keratan sulfate II biosynthesis, precursor 7 + UDP  (Golgi apparatus)
   Genes: B4GALT2 or B4GALT5 or B4GALT1 or B4GALT3

45. HMR_7449
   keratan sulfate II biosynthesis, precursor 7 + UDP-N-acetylglucosamine => H+ + keratan sulfate II biosynthesis, precursor 8 + UDP  (Golgi apparatus)
   Genes: B3GNT7 or B3GNT4 or ENSBTAG00000016041 or B3GNT2 or B4GAT1 or B3GNT3 or QTGAL

46. HMR_7450, EC 2.8.2.-
   keratan sulfate II biosynthesis, precursor 8 + PAPS => H+ + keratan sulfate II biosynthesis, precursor 9 + PAP  (Golgi apparatus)
   Genes: CHST2 or CHST4 or ENSBTAG00000040000

47. HMR_7451
   keratan sulfate II biosynthesis, precursor 9 + UDP-galactose => H+ + keratan sulfate II biosynthesis, precursor 10 + UDP  (Golgi apparatus)
   Genes: B4GALT2 or B4GALT5 or B4GALT1 or B4GALT3

48. HMR_7452, EC 2.8.2.17, 2.8.2.21
   keratan sulfate II biosynthesis, precursor 10 + PAPS => H+ + keratan sulfate II (core 2-linked) + PAP  (Golgi apparatus)
   Genes: CHST1 or CHST7

49. HMR_7471
   core 4 + 2 UDP-galactose => 2 H+ + keratan sulfate II (core 4-linked), biosynthesis, precursor 1 + 2 UDP  (Golgi apparatus)
   Genes: B4GALT2 or B4GALT5 or B4GALT1 or B4GALT3

50. HMR_7472, EC 2.4.99.4
   CMP-N-acetylneuraminate + keratan sulfate II (core 4-linked), biosynthesis, precursor 1 => CMP + H+ + keratan sulfate II (core 4-linked), biosynthesis, precursor 2  (Golgi apparatus)
   Genes: ST3GAL1 or ST3GAL4 or ST3GAL2

51. HMR_7473
   keratan sulfate II (core 4-linked), biosynthesis, precursor 2 + UDP-N-acetylglucosamine => H+ + keratan sulfate II (core 4-linked), biosynthesis, precursor 3 + UDP  (Golgi apparatus)
   Genes: B3GNT7 or B3GNT4 or ENSBTAG00000016041 or B3GNT2 or B4GAT1 or B3GNT3 or QTGAL

52. HMR_7474
   keratan sulfate II (core 4-linked), biosynthesis, precursor 3 + UDP-galactose => H+ + keratan sulfate II (core 4-linked), biosynthesis, precursor 4 + UDP  (Golgi apparatus)
   Genes: B4GALT2 or B4GALT5 or B4GALT1 or B4GALT3

53. HMR_7475
   keratan sulfate II (core 4-linked), biosynthesis, precursor 4 + UDP-N-acetylglucosamine => H+ + keratan sulfate II (core 4-linked), biosynthesis, precursor 5 + UDP  (Golgi apparatus)
   Genes: B3GNT7 or B3GNT4 or ENSBTAG00000016041 or B3GNT2 or B4GAT1 or B3GNT3 or QTGAL

54. HMR_7476, EC 2.8.2.-
   keratan sulfate II (core 4-linked), biosynthesis, precursor 5 + PAPS => H+ + keratan sulfate II (core 4-linked), biosynthesis, precursor 6 + PAP  (Golgi apparatus)
   Genes: CHST2 or CHST4 or ENSBTAG00000040000

55. HMR_7477
   keratan sulfate II (core 4-linked), biosynthesis, precursor 6 + UDP-galactose => H+ + keratan sulfate II (core 4-linked), biosynthesis, precursor 7 + UDP  (Golgi apparatus)
   Genes: B4GALT2 or B4GALT5 or B4GALT1 or B4GALT3

56. HMR_7478
   keratan sulfate II (core 4-linked), biosynthesis, precursor 7 + UDP-N-acetylglucosamine => H+ + keratan sulfate II (core 4-linked), biosynthesis, precursor 8 + UDP  (Golgi apparatus)
   Genes: B3GNT7 or B3GNT4 or ENSBTAG00000016041 or B3GNT2 or B4GAT1 or B3GNT3 or QTGAL

57. HMR_7479, EC 2.8.2.-
   keratan sulfate II (core 4-linked), biosynthesis, precursor 8 + PAPS => H+ + keratan sulfate II (core 4-linked), biosynthesis, precursor 9 + PAP  (Golgi apparatus)
   Genes: CHST2 or CHST4 or ENSBTAG00000040000

58. HMR_7480
   keratan sulfate II (core 4-linked), biosynthesis, precursor 9 + UDP-galactose => H+ + keratan sulfate II (core 4-linked), biosynthesis, precursor 10 + UDP  (Golgi apparatus)
   Genes: B4GALT2 or B4GALT5 or B4GALT1 or B4GALT3

59. HMR_7481, EC 2.8.2.17, 2.8.2.21
   keratan sulfate II (core 4-linked), biosynthesis, precursor 10 + PAPS => H+ + keratan sulfate II (core 4-linked) + PAP  (Golgi apparatus)
   Genes: CHST1 or CHST7

Genes: ST3GAL4, ST3GAL3, B3GNT7, B3GNT4, ENSBTAG00000016041, B3GNT2, B4GAT1, B3GNT3, QTGAL, B4GALT2, B4GALT5, B4GALT1, B4GALT3, CHST2, CHST4, ENSBTAG00000040000, CHST1, CHST7, ST3GAL1, ST3GAL2

Subsystem: Keratan sulfate biosynthesis